Organism: Dufourea novaeangliae. Proteins placed by automatic annotation (unreviewed entries).

Member: 2-methoxy-6-polyprenyl-1,4-benzoquinol methylase (EC 2.1.1.201). Genes: coq5 (WN55_10457, A0A154P3Q4)
  a 2-methoxy-6-(all-trans-polyprenyl)benzene-1,4-diol + S-adenosyl-L-methionine = a 5-methoxy-2-methyl-3-(all-trans-polyprenyl)benzene-1,4-diol + S-adenosyl-L-homocysteine + H(+) [RHEA:28286]
Member: 3-demethylubiquinol 3-O-methyltransferase (EC 2.1.1.64); polyprenyldihydroxybenzoate methyltransferase (EC 2.1.1.114). Genes: coq3 (WN55_02978, A0A154PHV5)
  a 3-demethylubiquinol + S-adenosyl-L-methionine = a ubiquinol + S-adenosyl-L-homocysteine + H(+) [RHEA:44380]
  a 3-demethylubiquinone + S-adenosyl-L-methionine = a ubiquinone + S-adenosyl-L-homocysteine [RHEA:81215]
  a 3,4-dihydroxy-5-(all-trans-polyprenyl)benzoate + S-adenosyl-L-methionine = a 4-hydroxy-3-methoxy-5-(all-trans-polyprenyl)benzoate + S-adenosyl-L-homocysteine + H(+) [RHEA:44452]
Member: 4-hydroxybenzoate polyprenyltransferase (EC 2.5.1.39). Genes: coq2 (WN55_06780, A0A154PSW4)
  an all-trans-polyprenyl diphosphate + 4-hydroxybenzoate = a 4-hydroxy-3-(all-trans-polyprenyl)benzoate + diphosphate [RHEA:44504]
  all-trans-decaprenyl diphosphate + 4-hydroxybenzoate = 4-hydroxy-3-(all-trans-decaprenyl)benzoate + diphosphate [RHEA:44564]
  all-trans-nonaprenyl diphosphate + 4-hydroxybenzoate = 4-hydroxy-3-(all-trans-nonaprenyl)benzoate + diphosphate [RHEA:17709]
Member: 3-demethoxyubiquinol 3-hydroxylase (EC 1.14.99.60). Genes: coq7 (WN55_10197, A0A154P525)
  a 5-methoxy-2-methyl-3-(all-trans-polyprenyl)benzene-1,4-diol + AH2 + O2 = a 3-demethylubiquinol + A + H2O [RHEA:50908]
Member: 2-methoxy-6-polyprenylphenol 4-hydroxylase (EC 1.14.15.46); 4-hydroxy-3-polyprenylbenzoate 5-hydroxylase (EC 1.14.15.45). Genes: coq6 (WN55_10302, A0A154P3J3)
  a 2-methoxy-6-(all-trans-polyprenyl)phenol + 2 reduced [2Fe-2S]-[ferredoxin] + O2 + 2 H(+) = a 2-methoxy-6-(all-trans-polyprenyl)benzene-1,4-diol + 2 oxidized [2Fe-2S]-[ferredoxin] + H2O [RHEA:81183]
  a 4-hydroxy-3-(all-trans-polyprenyl)benzoate + 2 reduced [2Fe-2S]-[ferredoxin] + O2 + 2 H(+) = a 3,4-dihydroxy-5-(all-trans-polyprenyl)benzoate + 2 oxidized [2Fe-2S]-[ferredoxin] + H2O [RHEA:81195]
Other members. Genes: WN55_09778 (A0A154NZ74)

Pathway: ubiquinone biosynthesis (cofactor biosynthesis) in Dufourea novaeangliae.
